# Phenylalanine metabolism - Syntrophobotulus glycolicus
KEGG pathway sgy00360
Organism: Syntrophobotulus glycolicus (Prokaryotes > Bacteria > Clostridia > Syntrophobotulus)
Projected from a reference pathway through KEGG orthologs, so not all of it need apply to this organism.
Class: Metabolism > Amino acid metabolism

## Reactions
- Phenylacetic acid => Phenylacetyl-CoA. ATP + Phenylacetic acid + CoA <=> AMP + Diphosphate + Phenylacetyl-CoA (R02539, EC 6.2.1.30). Catalysed by phenylacetate-CoA ligase: Sgly_0182, Sgly_0696, Sgly_3082.
- Phenylacetyl-CoA => Phenylacetic acid. Phenylacetyl-CoA + H2O <=> Phenylacetic acid + CoA (R09840, EC 3.1.2.-). Catalysed by acyl-CoA thioesterase: Sgly_1633.
- Phenylpyruvate <=> L-Phenylalanine. L-Phenylalanine + 2-Oxoglutarate <=> Phenylpyruvate + L-Glutamate (R00694, EC 2.6.1.1, 2.6.1.9). Catalysed by aspartate aminotransferase: Sgly_0435; histidinol-phosphate aminotransferase: Sgly_0712, Sgly_2795; aspartate aminotransferase: Sgly_0461.
- L-Phenylalanine => 2-Phenylacetamide. L-Phenylalanine + Oxygen <=> 2-Phenylacetamide + CO2 (R00698, EC 1.11.1.21). Catalysed by catalase-peroxidase: Sgly_1049.
- Phenethylamine <=> Phenylacetaldehyde. Phenethylamine + Oxygen + H2O <=> Phenylacetaldehyde + Ammonia + Hydrogen peroxide (R02613, EC 1.4.3.4). Catalysed by monoamine oxidase: Sgly_1921.
